A KEGG organism pathway
Organism: Mycobacterium kansasii ATCC 12478 (Prokaryotes > Bacteria > Actinomycetota > Mycobacterium)
Derived from the reference map by orthology, which does not show that the pathway is active here.

[Reactions]
* 2-Hydroxycyclohexane-1-carbonyl-CoA => 2-Oxocyclohexane-1-carbonyl-CoA. 2-Hydroxycyclohexane-1-carbonyl-CoA + NAD+ <=> 2-Oxocyclohexane-1-carbonyl-CoA + NADH + H+ (R05582, EC 1.1.1.-). Catalysed by 2-hydroxycyclohexanecarboxyl-CoA dehydrogenase: MKAN_09830.
* 2-Oxo-2,3-dihydrofuran-5-acetate => 3-Oxoadipate. 2-Oxo-2,3-dihydrofuran-5-acetate + H2O <=> 3-Oxoadipate (R02991, EC 3.1.1.24). Catalysed by 3-oxoadipate enol-lactonase / 4-carboxymuconolactone decarboxylase: MKAN_01100, MKAN_23755.
* Cyclohexane-1-carboxylate => trans-4-Hydroxycyclohexanecarboxylate. Cyclohexane-1-carboxylate + 2 Reduced ferredoxin + Oxygen + 2 H+ <=> trans-4-Hydroxycyclohexanecarboxylate + 2 Oxidized ferredoxin + H2O (R13327, EC 1.14.15.40). Catalysed by 3-phenylpropionate/trans-cinnamate dioxygenase ferredoxin reductase component: MKAN_00605, MKAN_23810.
* 2-Hydroxy-2,4-pentadienoate => 4-Hydroxy-2-oxopentanoate. 2-Hydroxy-2,4-pentadienoate + H2O <=> 4-Hydroxy-2-oxopentanoate (R02601, EC 4.2.1.80). Catalysed by 2-keto-4-pentenoate hydratase: MKAN_11845, MKAN_22335.
* 4-Hydroxy-2-oxopentanoate => Acetaldehyde + Pyruvate. Acetaldehyde + Pyruvate <=> 4-Hydroxy-2-oxopentanoate (R00750, EC 4.1.3.39). Catalysed by 4-hydroxy 2-oxovalerate aldolase: MKAN_11835, MKAN_22345.
* Acetaldehyde <=> Acetyl-CoA. Acetaldehyde + CoA + NAD+ <=> Acetyl-CoA + NADH + H+ (R00228, EC 1.2.1.10). Catalysed by acetaldehyde dehydrogenase: MKAN_11840, MKAN_22340.
* 3-Oxoadipyl-CoA => Succinyl-CoA + Acetyl-CoA. Succinyl-CoA + Acetyl-CoA <=> CoA + 3-Oxoadipyl-CoA (R00829, EC 2.3.1.16). Catalysed by acetyl-CoA acyltransferase: MKAN_07495, MKAN_09965, MKAN_24925, MKAN_21520, MKAN_10280.
* 3,4-Dihydroxybenzoate => 3-Carboxy-cis,cis-muconate. 3,4-Dihydroxybenzoate + Oxygen <=> 3-Carboxy-cis,cis-muconate (R01631, EC 1.13.11.3). Catalysed by protocatechuate 3,4-dioxygenase, alpha subunit: MKAN_23760, MKAN_25810; protocatechuate 3,4-dioxygenase, beta subunit: MKAN_23765, MKAN_25805.
* 3-Carboxy-cis,cis-muconate => 2-Carboxy-2,5-dihydro-5-oxofuran-2-acetate. 2-Carboxy-2,5-dihydro-5-oxofuran-2-acetate <=> 3-Carboxy-cis,cis-muconate (R03307, EC 5.5.1.2). Catalysed by 3-carboxy-cis,cis-muconate cycloisomerase: MKAN_10535, MKAN_25815.
* 2-Carboxy-2,5-dihydro-5-oxofuran-2-acetate <=> 2-Oxo-2,3-dihydrofuran-5-acetate. 2-Carboxy-2,5-dihydro-5-oxofuran-2-acetate <=> 2-Oxo-2,3-dihydrofuran-5-acetate + CO2 (R03470, EC 4.1.1.44). Catalysed by 4-carboxymuconolactone decarboxylase: MKAN_11245; 3-oxoadipate enol-lactonase / 4-carboxymuconolactone decarboxylase: MKAN_01100, MKAN_23755.
* 4-Hydroxybenzoate <=> 3,4-Dihydroxybenzoate. 4-Hydroxybenzoate + Oxygen + NADPH + H+ <=> 3,4-Dihydroxybenzoate + NADP+ + H2O (R01298, EC 1.14.13.2). Catalysed by p-hydroxybenzoate 3-monooxygenase: MKAN_01115.
* 3-Hydroxypimeloyl-CoA => 3-Oxopimeloyl-CoA. 3-Hydroxypimeloyl-CoA + NAD+ <=> 3-Oxopimeloyl-CoA + NADH + H+ (R05305, EC 1.1.1.35). Catalysed by 3-hydroxyacyl-CoA dehydrogenase / enoyl-CoA hydratase / 3-hydroxybutyryl-CoA epimerase: MKAN_09625.
* 3-Oxopimeloyl-CoA => Glutaryl-CoA. 3-Oxopimeloyl-CoA + CoA <=> Glutaryl-CoA + Acetyl-CoA (R05586, EC 2.3.1.16). Catalysed by acetyl-CoA acyltransferase: MKAN_07495, MKAN_09965, MKAN_24925, MKAN_21520, MKAN_10280.
* Glutaryl-CoA => Crotonoyl-CoA. Glutaryl-CoA + Electron-transferring flavoprotein <=> Crotonoyl-CoA + Reduced electron-transferring flavoprotein + CO2 (R02488, EC 1.3.8.6). Catalysed by glutaryl-CoA dehydrogenase: MKAN_17765.
* Crotonoyl-CoA => (S)-3-Hydroxybutanoyl-CoA. (S)-3-Hydroxybutanoyl-CoA <=> Crotonoyl-CoA + H2O (R03026, EC 4.2.1.17). Catalysed by enoyl-CoA hydratase: MKAN_08175, MKAN_27170, MKAN_23265; 3-hydroxyacyl-CoA dehydrogenase / enoyl-CoA hydratase / 3-hydroxybutyryl-CoA epimerase: MKAN_09625.
* (S)-3-Hydroxybutanoyl-CoA => Acetoacetyl-CoA. (S)-3-Hydroxybutanoyl-CoA + NADP+ <=> Acetoacetyl-CoA + NADPH + H+ (R01976, EC 1.1.1.157). Catalysed by 3-hydroxybutyryl-CoA dehydrogenase: MKAN_18255, MKAN_22905, MKAN_21550, MKAN_28550.
* Acetoacetyl-CoA => Acetyl-CoA. 2 Acetyl-CoA <=> CoA + Acetoacetyl-CoA (R00238, EC 2.3.1.16, 2.3.1.9). Catalysed by acetyl-CoA C-acetyltransferase: MKAN_09630, MKAN_00595, MKAN_06115, MKAN_06265, MKAN_08155, MKAN_09280, MKAN_16785, MKAN_11775, MKAN_11900, MKAN_12005; acetyl-CoA acyltransferase: MKAN_07495, MKAN_09965, MKAN_24925, MKAN_21520, MKAN_10280.
* 2,3-Dihydroxybenzoate => Catechol. 2,3-Dihydroxybenzoate <=> Catechol + CO2 (R00821, EC 4.1.1.46). Catalysed by 2,3-dihydroxybenzoate decarboxylase: MKAN_14915.
* (1E)-4-Oxobut-1-ene-1,2,4-tricarboxylate <=> (1E,3E)-4-Hydroxybuta-1,3-diene-1,2,4-tricarboxylate (R07839, EC 5.3.2.8). Catalysed by 4-oxalomesaconate tautomerase: MKAN_15650.

[Compounds on the reference map, across all species]
Pyruvate; Acetyl-CoA; Oxaloacetate; Acetaldehyde; Catechol; Succinyl-CoA; Phenol; 4-Hydroxybenzoate; Benzoate; 2,3-Dihydroxybenzoate; 3,4-Dihydroxybenzoate; Acetoacetyl-CoA; Benzoyl-CoA; Glutaryl-CoA; Hydroquinone; 3-Hydroxybenzoate; 2-Hydroxy-2,4-pentadienoate; 2,5-Dihydroxybenzoate; 2-Hydroxymuconate semialdehyde; 3-Oxoadipate; Crotonoyl-CoA; Pimeloyl-CoA; (S)-3-Hydroxybutanoyl-CoA; 3-Carboxy-cis,cis-muconate; 2-Carboxy-2,5-dihydro-5-oxofuran-2-acetate; Benzene; Resorcinol; 2-Maleylacetate; 3-Oxoadipyl-CoA; Glutaconyl-1-CoA; cis,cis-Muconate; 2-Hydroxymuconate; 4-Methoxybenzoate; Benzene-1,2,4-triol; 4-Hydroxybenzoyl-CoA; gamma-Oxalocrotonate; 2-Oxo-2,3-dihydrofuran-5-acetate; 4-Hydroxy-2-oxopentanoate; 2-Pyrone-4,6-dicarboxylate; 3-Hydroxy-cis,cis-muconate; 4-Oxocyclohexanecarboxylate; cis-1,2-Dihydrobenzene-1,2-diol; 4-Carboxy-4-hydroxy-2-oxoadipate; (1E,3E)-4-Hydroxybuta-1,3-diene-1,2,4-tricarboxylate; trans-4-Hydroxycyclohexanecarboxylate; (1E)-4-Oxobut-1-ene-1,2,4-tricarboxylate; 3-Carboxy-2-hydroxymuconate semialdehyde; 4-Carboxy-2-hydroxymuconate semialdehyde; 3-Carboxy-2,5-dihydro-5-oxofuran-2-acetate; 2-Hydroxy-2-hydropyrone-4,6-dicarboxylate; Parapyruvate; 4-Methylene-2-oxoglutarate; (1R,6S)-1,6-Dihydroxycyclohexa-2,4-diene-1-carboxylate; Cyclohexa-1,5-diene-1-carbonyl-CoA; 2-Aminobenzenesulfonate; 3-Sulfocatechol; 3-Hydroxypimeloyl-CoA; 3-Oxopimeloyl-CoA; 6-Carboxyhex-2-enoyl-CoA; 6-Hydroxycyclohex-1-ene-1-carbonyl-CoA; Cyclohexa-2,5-diene-1-carbonyl-CoA; Cyclohexa-1,4-diene-1-carbonyl-CoA; Cyclohex-1-ene-1-carbonyl-CoA; 2-Hydroxycyclohexane-1-carbonyl-CoA; 2-Oxocyclohexane-1-carbonyl-CoA; 6-Oxocyclohex-1-ene-1-carbonyl-CoA; Cyclohexane-1-carboxylate; Cyclohexane-1-carbonyl-CoA; 5-Carboxy-2-pentenoyl-CoA; (S)-5-Oxo-2,5-dihydrofuran-2-acetate; 3,4-Didehydroadipyl-CoA; 3,4-Didehydroadipyl-CoA semialdehyde; 2,3-Epoxy-2,3-dihydrobenzoyl-CoA; 2,6-Dihydroxybenzoate; cis-4-Hydroxycyclohexane-1-carboxylate; 4-Oxocyclohex-2-ene-1-carboxylate; 4-Oxocyclohex-2,5-dienecarboxylate

The pathway described above: Benzoate degradation - Mycobacterium kansasii ATCC 12478
KEGG pathway mkn00362
Class: Metabolism > Xenobiotics biodegradation and metabolism

[Related pathways]
* Glycolysis / Gluconeogenesis; Citrate cycle (TCA cycle); Tyrosine metabolism; Phenylalanine metabolism; Chlorocyclohexane and chlorobenzene degradation; Aminobenzoate degradation; Folate biosynthesis
